MapMan bin: Protein biosynthesis > ribosome biogenesis > large ribosomal subunit (LSU) > LSU processome > pre-60S ribosomal subunit nuclear assembly > PES-BOP1-WDR12 (PeBoW) complex
Species: Malus domestica
Database: MapMan bin assignment (PLAZA 5.0)
Identifier: 17.1.2.2.1.10
Parent bin: Protein biosynthesis > ribosome biogenesis > large ribosomal subunit (LSU) > LSU processome > pre-60S ribosomal subunit nuclear assembly
Child terms with annotated genes: Protein biosynthesis > ribosome biogenesis > large ribosomal subunit (LSU) > LSU processome > pre-60S ribosomal subunit nuclear assembly > PES-BOP1-WDR12 (PeBoW) complex > component PES (2); Protein biosynthesis > ribosome biogenesis > large ribosomal subunit (LSU) > LSU processome > pre-60S ribosomal subunit nuclear assembly > PES-BOP1-WDR12 (PeBoW) complex > component BOP1 (2); Protein biosynthesis > ribosome biogenesis > large ribosomal subunit (LSU) > LSU processome > pre-60S ribosomal subunit nuclear assembly > PES-BOP1-WDR12 (PeBoW) complex > component WDR12 (2)

Protein biosynthesis > ribosome biogenesis > large ribosomal subunit (LSU) > LSU processome > pre-60S ribosomal subunit nuclear assembly > PES-BOP1-WDR12 (PeBoW) complex > component PES (2):
MD09G1027600, MD17G1027600

Protein biosynthesis > ribosome biogenesis > large ribosomal subunit (LSU) > LSU processome > pre-60S ribosomal subunit nuclear assembly > PES-BOP1-WDR12 (PeBoW) complex > component BOP1 (2):
MD05G1062400 MD10G1070100

Protein biosynthesis > ribosome biogenesis > large ribosomal subunit (LSU) > LSU processome > pre-60S ribosomal subunit nuclear assembly > PES-BOP1-WDR12 (PeBoW) complex > component WDR12 (2):
MD09G1066100, MD17G1058800
